Lipid metabolism > lipid trafficking > endoplasmic reticulum-plastid lipid transfer > phospholipid transverse translocation > ALA-ALIS flippase complex > P4-type ATPase component ALA
Populus trichocarpa, MapMan bin assignment (PLAZA 5.0)

Identifier: 5.8.2.1.1.1
Parent bin: Lipid metabolism > lipid trafficking > endoplasmic reticulum-plastid lipid transfer > phospholipid transverse translocation > ALA-ALIS flippase complex

Genes assigned to this bin (15):
LOC7486874, LOC7492406, LOC7473232, LOC7466932, LOC7485932, LOC7480808, LOC7477805, LOC7472481, LOC7490079, LOC7485738, LOC7487856, LOC7484631, LOC7486873, LOC7491586, LOC18106784
